Lipid A biosynthesis in Salinivirga cyanobacteriivorans L21-Spi-D4

Genome GCF_001443605.1 (Bacteroidota); 9 of 9 orthologous groups present.

- LpxA, Acyl-[acyl carrier protein]--UDP-N-acetylglucosamine O-acyltransferase (COG1043; EC 2.3.1.129): L21SP5_RS11760 (WP_057954881.1, 260 aa)
- LpxC, UDP-3-O-acyl-N-acetylglucosamine deacetylase (COG0774; EC 3.5.1.108): L21SP5_RS11755 (WP_057953431.1, 465 aa)
- LpxD, UDP-3-O-[3-hydroxymyristoyl] glucosamine N-acyltransferase (COG1044; EC 2.3.1.191): L21SP5_RS09475 (WP_057954868.1, 340 aa)
- LpxB, Lipid A disaccharide synthetase (COG0763; EC 2.4.1.182): L21SP5_RS16085 (WP_057954225.1, 379 aa)
- LpxK, Tetraacyldisaccharide-1-P 4'-kinase (Lipid A 4'-kinase) (COG1663; EC 2.7.1.130): L21SP5_RS12315 (WP_057953526.1, 363 aa)
- KdsA, 3-deoxy-D-manno-octulosonic acid (KDO) 8-phosphate synthase (COG2877; EC 2.5.1.55): L21SP5_RS19140 (WP_057954749.1, 269 aa)
- KdsB, CMP-2-keto-3-deoxyoctulosonic acid synthetase (COG1212; EC 2.7.7.38): L21SP5_RS11710 (WP_057953426.1, 248 aa)
- KdtA, 3-deoxy-D-manno-octulosonic-acid transferase (COG1519; EC 2.4.99.12;EC 2.4.99.13): L21SP5_RS08210 (WP_057952776.1, 413 aa)
- LpxP, Palmitoleoyl-ACP: Kdo2-lipid-IV acyltransferase (COG1560; EC 2.3.1.242): L21SP5_RS03460 (WP_157754541.1, 311 aa)
